EMBL GEMs Sulfurospirillum deleyianum DSM 6946: Fatty Acid Metabolism
Organism: Sulfurospirillum deleyianum DSM 6946
4 reactions.
The model file names no subsystems; reactions are grouped by the subsystem or pathway that their identifiers have in BiGG, VMH, KEGG or MetaCyc, so a group may be only a fragment of its pathway.

- ATP + 9 CoA + 7 FAD + 8 H2O + 8 NAD+ + Octadecenoate (n-C18:1) => 9 Acetyl-CoA + AMP + 7 FADH2 + 8 H+ + 8 NADH + Diphosphate in the cytosol. FAO10, no gene assigned.
- ATP + 8 CoA + 6 FAD + 7 H2O + Hexadecenoate (n-C16:1) + 7 NAD+ => 8 Acetyl-CoA + AMP + 6 FADH2 + 7 H+ + 7 NADH + Diphosphate in the cytosol. FAO11, no gene assigned.
- ATP + 8 CoA + 7 FAD + 7 H2O + Hexadecanoate (n-C16:0) + 7 NAD+ => 8 Acetyl-CoA + AMP + 7 FADH2 + 7 H+ + 7 NADH + Diphosphate in the cytosol. Fatty acid oxidation (n-C16:0), no gene assigned.
- ATP + 9 CoA + 8 FAD + 8 H2O + 8 NAD+ + Octadecanoate (n-C18:0) => 9 Acetyl-CoA + AMP + 8 FADH2 + 8 H+ + 8 NADH + Diphosphate in the cytosol. Fatty acid oxidation (octadecanoate), no gene assigned.